Pathway: Glyoxylate and dicarboxylate metabolism - Caldicellulosiruptor obsidiansis
KEGG pathway cob00630
Organism: Caldicellulosiruptor obsidiansis (Prokaryotes > Bacteria > other Bacillota > Caldicellulosiruptor)
Derived from the reference map by orthology, which does not show that the pathway is active here.
Class: Metabolism > Carbohydrate metabolism

## Reactions
- Glycine => L-Serine. 5,10-Methylenetetrahydrofolate + Glycine + H2O <=> Tetrahydrofolate + L-Serine (R00945, EC 2.1.2.1). Catalysed by glycine hydroxymethyltransferase: COB47_1465.
- Hydroxypyruvate => D-Glycerate. D-Glycerate + NAD+ <=> Hydroxypyruvate + NADH + H+ (R01388, EC 1.1.1.26). Catalysed by glyoxylate reductase: COB47_2152.
- Glycine => Ammonia. Glycine + Tetrahydrofolate + NAD+ <=> 5,10-Methylenetetrahydrofolate + Ammonia + CO2 + NADH + H+ (R01221, EC 1.4.1.27). Catalysed by dihydrolipoyl dehydrogenase: COB47_0652.
- Glycolate <=> Glyoxylate. Glycolate + NAD+ <=> Glyoxylate + NADH + H+ (R00717, EC 1.1.1.26). Catalysed by glyoxylate reductase: COB47_2152.
- L-Glutamate => L-Glutamine. ATP + L-Glutamate + Ammonia <=> ADP + Orthophosphate + L-Glutamine (R00253, EC 6.3.1.2). Catalysed by glutamine synthetase: COB47_0599.
- D-Glycerate => 2-Phospho-D-glycerate. D-Glycerate + ATP <=> 2-Phospho-D-glycerate + ADP (R08572, EC 2.7.1.165). Catalysed by glycerate 2-kinase: COB47_1842.
- 4-Hydroxy-2-oxoglutarate <=> Pyruvate + Glyoxylate (R00470, EC 4.1.3.42). Catalysed by 2-dehydro-3-deoxyphosphogluconate aldolase / (4S)-4-hydroxy-2-oxoglutarate aldolase: COB47_2150.
- N-Formylderivatives => Formate. L-Formylkynurenine + H2O <=> Formate + L-Kynurenine (R01959, EC 3.5.1.9). Catalysed by arylformamidase: COB47_0527.
